One subsystem of 489.7 (emmamglass/ProbioticsAndWomensHealth), a genome-scale metabolic model of Neisseria polysaccharea: 7 reactions and 1 gene.
The model file names no subsystems; reactions are grouped by the subsystem or pathway that their identifiers have in BiGG, VMH, KEGG or MetaCyc, so a group may be only a fragment of its pathway.
Gene identifiers with a prefix, such as dex:HWD60_13890, appear to be sequence matches in KEGG and can belong to other species.

reaction | equation | compartment | EC | gene rule | PMID
Enoyl-Coa Hydratase (C8:0) | (S)-Hydroxyoctanoyl-CoA <=> H2O + (2E)-Octenoyl-CoA | cytosol | 4.2.1.17, 4.2.1.74 | dex:HWD60_13890 | -
Enoyl-Coa Hydratase (C6:0) | (S)-Hydroxyhexanoyl-CoA <=> H2O + (2E)-Hexenoyl-CoA | cytosol | 4.2.1.-, 4.2.1.17, 4.2.1.74 | dex:HWD60_13890 | -
Enoyl-Coa Hydratase (C14:0) | (S)-3-Hydroxytetradecanoyl-CoA <=> H2O + (2E)-Tetradecenoyl-CoA | cytosol | 4.2.1.17, 4.2.1.74 | dex:HWD60_13890 | -
Enoyl-Coa Hydratase (C12:0) | (S)-3-Hydroxydodecanoyl-CoA <=> H2O + (2E)-Dodecenoyl-CoA | cytosol | 4.2.1.17, 4.2.1.74 | dex:HWD60_13890 | -
Enoyl-Coa Hydratase (C10:0) | (S)-Hydroxydecanoyl-CoA <=> H2O + (2E)-Decenoyl-CoA | cytosol | 4.2.1.17, 4.2.1.74 | dex:HWD60_13890 | -
(3S)-3-Hydroxyacyl-CoA hydro-lyase | (S)-3-Hydroxyacyl-CoA <=> trans-2-Enoyl-CoA + H2O | cytosol | 4.2.1.-, 4.2.1.134, 4.2.1.17 | dex:HWD60_13890 | -
Enoyl-Coa Hydratase (C16:0) | (S)-3-Hydroxyhexadecanoyl-CoA <=> H2O + (2E)-Hexadecenoyl-CoA | cytosol | 4.2.1.17, 4.2.1.74 | dex:HWD60_13890 | -

Subsystem: Fatty acid elongation